L-leucine biosynthesis in Pseudoponticoccus marisrubri

Class: Amino-acid biosynthesis. Proteins placed by automatic annotation (unreviewed entries).

Sub-pathway: L-leucine from 3-methyl-2-oxobutanoate
Step 1 of 4: 2-isopropylmalate synthase (EC 2.3.3.13). Genes: leuA (AVJ23_14130, A0A0W7WI27)
  3-methyl-2-oxobutanoate + acetyl-CoA + H2O = (2S)-2-isopropylmalate + CoA + H(+) [RHEA:21524]
Step 2 of 4: 3-isopropylmalate dehydratase (EC 4.2.1.33). Genes: leuD (AVJ23_11585, A0A0W7WIR4), leuC (AVJ23_11600, A0A0W7WJ33)
  (2R,3S)-3-isopropylmalate = (2S)-2-isopropylmalate [RHEA:32287]
Step 3 of 4: 3-isopropylmalate dehydrogenase (EC 1.1.1.85). Genes: leuB (AVJ23_11565, A0A0W7WJ10)
  (2R,3S)-3-isopropylmalate + NAD(+) = 4-methyl-2-oxopentanoate + CO2 + NADH [RHEA:32271]
Step 4 of 4: branched-chain-amino-acid transaminase (EC 2.6.1.42). Genes: ilvE (AVJ23_02955, A0A0W7WQA9)
  L-leucine + 2-oxoglutarate = 4-methyl-2-oxopentanoate + L-glutamate [RHEA:18321]
  L-isoleucine + 2-oxoglutarate = (S)-3-methyl-2-oxopentanoate + L-glutamate [RHEA:24801]
  L-valine + 2-oxoglutarate = 3-methyl-2-oxobutanoate + L-glutamate [RHEA:24813]
